# Cell cycle organisation > DNA replication > maturation > auxiliary factor (JHS1/DNA2)

Organism: Lactuca sativa
Source: MapMan bin assignment (PLAZA 5.0)

Genes assigned to this bin (1):
- Lsat_1_v5_gn_4_44681

Identifier: 13.2.4.4
Parent bin: Cell cycle organisation > DNA replication > maturation
